MapMan bin: Clade-specific metabolism > Brassicaceae > glucosinolate biosynthesis > secondary modifications
Species: Spirodela polyrhiza
Database: MapMan bin assignment (PLAZA 5.0)
Identifier: 30.1.1.10
Parent bin: Clade-specific metabolism > Brassicaceae > glucosinolate biosynthesis
Child terms with annotated genes: Clade-specific metabolism > Brassicaceae > glucosinolate biosynthesis > secondary modifications > benzoyl-CoA ligase (BZO1) (1)

Clade-specific metabolism > Brassicaceae > glucosinolate biosynthesis > secondary modifications > benzoyl-CoA ligase (BZO1) (1):
- Spipo1G0050800
